Organism: Mesoplasma syrphidae. Proteins placed by automatic annotation (unreviewed entries).

Other members. Genes: mtnN (CXP39_01795, A0A2K9BNA7)

Pathway: L-methionine biosynthesis via salvage pathway (amino-acid biosynthesis) in Mesoplasma syrphidae.
